# Aminoacyl-tRNA biosynthesis - Pelagerythrobacter marensis
KEGG pathway amx00970
Organism: Pelagerythrobacter marensis (Prokaryotes > Bacteria > Alphaproteobacteria > Pelagerythrobacter)
Derived from the reference map by orthology, which does not show that the pathway is active here.
Class: Genetic Information Processing > Translation

Reactions
* L-Tyrosine => L-Tyrosyl-tRNA(Tyr). ATP + L-Tyrosine + tRNA(Tyr) <=> AMP + Diphosphate + L-Tyrosyl-tRNA(Tyr) (R02918, EC 6.1.1.1). Catalysed by tyrosyl-tRNA synthetase: AM2010_877.
* L-Alanine => L-Alanyl-tRNA. ATP + L-Alanine + tRNA(Ala) <=> AMP + Diphosphate + L-Alanyl-tRNA (R03038, EC 6.1.1.7). Catalysed by alanyl-tRNA synthetase: AM2010_1187.
* L-Arginine => L-Arginyl-tRNA(Arg). ATP + L-Arginine + tRNA(Arg) <=> AMP + Diphosphate + L-Arginyl-tRNA(Arg) (R03646, EC 6.1.1.19). Catalysed by arginyl-tRNA synthetase: AM2010_394.
* L-Asparaginyl-tRNA(Asn) => L-Aspartyl-tRNA(Asn). L-Asparaginyl-tRNA(Asn) + L-Glutamate + Orthophosphate + ADP <=> L-Aspartyl-tRNA(Asn) + L-Glutamine + ATP + H2O (R04212, EC 6.3.5.6). Catalysed by aspartyl-tRNA(Asn)/glutamyl-tRNA(Gln) amidotransferase subunit A: AM2010_364; aspartyl-tRNA(Asn)/glutamyl-tRNA(Gln) amidotransferase subunit B: AM2010_366; aspartyl-tRNA(Asn)/glutamyl-tRNA(Gln) amidotransferase subunit C: AM2010_363.
* L-Cysteine => L-Cysteinyl-tRNA(Cys). ATP + L-Cysteine + tRNA(Cys) <=> AMP + Diphosphate + L-Cysteinyl-tRNA(Cys) (R03650, EC 6.1.1.16). Catalysed by cysteinyl-tRNA synthetase: AM2010_1488.
* Glutaminyl-tRNA => L-Glutamyl-tRNA(Gln). Glutaminyl-tRNA + L-Glutamate + Orthophosphate + ADP <=> L-Glutamyl-tRNA(Gln) + L-Glutamine + ATP + H2O (R03905, EC 6.3.5.7). Catalysed by aspartyl-tRNA(Asn)/glutamyl-tRNA(Gln) amidotransferase subunit A: AM2010_364; aspartyl-tRNA(Asn)/glutamyl-tRNA(Gln) amidotransferase subunit B: AM2010_366; aspartyl-tRNA(Asn)/glutamyl-tRNA(Gln) amidotransferase subunit C: AM2010_363.
* Glycine => Glycyl-tRNA(Gly). ATP + Glycine + tRNA(Gly) <=> AMP + Diphosphate + Glycyl-tRNA(Gly) (R03654, EC 6.1.1.14). Catalysed by glycyl-tRNA synthetase alpha chain: AM2010_863; glycyl-tRNA synthetase beta chain: AM2010_864.
* L-Histidine => L-Histidyl-tRNA(His). ATP + L-Histidine + tRNA(His) <=> AMP + Diphosphate + L-Histidyl-tRNA(His) (R03655, EC 6.1.1.21). Catalysed by histidyl-tRNA synthetase: AM2010_2008.
* L-Isoleucine => L-Isoleucyl-tRNA(Ile). ATP + L-Isoleucine + tRNA(Ile) <=> AMP + Diphosphate + L-Isoleucyl-tRNA(Ile) (R03656, EC 6.1.1.5). Catalysed by isoleucyl-tRNA synthetase: AM2010_2151.
* L-Leucine => L-Leucyl-tRNA. ATP + L-Leucine + tRNA(Leu) <=> AMP + Diphosphate + L-Leucyl-tRNA (R03657, EC 6.1.1.4). Catalysed by leucyl-tRNA synthetase: AM2010_2332.
* L-Lysine => L-Lysyl-tRNA. ATP + L-Lysine + tRNA(Lys) <=> AMP + Diphosphate + L-Lysyl-tRNA (R03658, EC 6.1.1.6). Catalysed by lysyl-tRNA synthetase, class I: AM2010_667.
* L-Methionine => L-Methionyl-tRNA. ATP + L-Methionine + tRNA(Met) <=> AMP + Diphosphate + L-Methionyl-tRNA (R03659, EC 6.1.1.10). Catalysed by methionyl-tRNA synthetase: AM2010_954.
* L-Methionyl-tRNA + 10-Formyltetrahydrofolate <=> Tetrahydrofolate + N-Formylmethionyl-tRNA (R03940, EC 2.1.2.9). Catalysed by methionyl-tRNA formyltransferase: AM2010_1231.
* L-Phenylalanine => L-Phenylalanyl-tRNA(Phe). ATP + L-Phenylalanine + tRNA(Phe) <=> AMP + Diphosphate + L-Phenylalanyl-tRNA(Phe) (R03660, EC 6.1.1.20). Catalysed by phenylalanyl-tRNA synthetase alpha chain: AM2010_2091; phenylalanyl-tRNA synthetase beta chain: AM2010_2090.
* L-Proline => L-Prolyl-tRNA(Pro). ATP + L-Proline + tRNA(Pro) <=> AMP + Diphosphate + L-Prolyl-tRNA(Pro) (R03661, EC 6.1.1.15). Catalysed by prolyl-tRNA synthetase: AM2010_916.
* L-Serine => L-Seryl-tRNA(Ser). ATP + L-Serine + tRNA(Ser) <=> AMP + Diphosphate + L-Seryl-tRNA(Ser) (R03662, EC 6.1.1.11). Catalysed by seryl-tRNA synthetase: AM2010_273.
* L-Threonine => L-Threonyl-tRNA(Thr). ATP + L-Threonine + tRNA(Thr) <=> AMP + Diphosphate + L-Threonyl-tRNA(Thr) (R03663, EC 6.1.1.3). Catalysed by threonyl-tRNA synthetase: AM2010_2352.
* L-Tryptophan => L-Tryptophanyl-tRNA(Trp). ATP + L-Tryptophan + tRNA(Trp) <=> AMP + Diphosphate + L-Tryptophanyl-tRNA(Trp) (R03664, EC 6.1.1.2). Catalysed by tryptophanyl-tRNA synthetase: AM2010_2692.
* L-Valine => L-Valyl-tRNA(Val). ATP + L-Valine + tRNA(Val) <=> AMP + Diphosphate + L-Valyl-tRNA(Val) (R03665, EC 6.1.1.9). Catalysed by valyl-tRNA synthetase: AM2010_351.
* L-Aspartate => L-Aspartyl-tRNA(Asp). tRNA(Asp) + L-Aspartate + ATP <=> L-Aspartyl-tRNA(Asp) + Diphosphate + AMP (R05577, EC 6.1.1.12). Catalysed by aspartyl-tRNA synthetase: AM2010_764.
* L-Glutamate => L-Glutamyl-tRNA(Glu). tRNA(Glu) + L-Glutamate + ATP <=> L-Glutamyl-tRNA(Glu) + Diphosphate + AMP (R05578, EC 6.1.1.17). Catalysed by glutamyl-tRNA synthetase: AM2010_1977, AM2010_1282.
* L-Serine => L-Seryl-tRNA(Sec). ATP + L-Serine + tRNA(Sec) <=> AMP + Diphosphate + L-Seryl-tRNA(Sec) (R08218, EC 6.1.1.11). Catalysed by seryl-tRNA synthetase: AM2010_273.

Other genes on the map
* AM2010_R041: tRNA-Ala [K14218]
* AM2010_R012: tRNA-Ala [K14218]
* AM2010_R009: tRNA-Ala [K14218]
* AM2010_R050: tRNA-Arg [K14219]
* AM2010_R036: tRNA-Arg [K14219]
* AM2010_R013: tRNA-Arg [K14219]
* AM2010_R024: tRNA-Arg [K14219]
* AM2010_R028: tRNA-Asn [K14220]
* AM2010_R026: tRNA-Asp [K14221]
* AM2010_R002: tRNA-Cys [K14222]
* AM2010_R010: tRNA-Gln [K14223]
* AM2010_R001: tRNA-Gln [K14223]
* AM2010_R021: tRNA-Glu [K14224]
* AM2010_R020: tRNA-Glu [K14224]
* AM2010_R052: tRNA-Gly [K14225]
* AM2010_R047: tRNA-Gly [K14225]
* AM2010_R053: tRNA-Gly [K14225]
* AM2010_R018: tRNA-His [K14226]
* AM2010_R042: tRNA-Ile [K14227]
* AM2010_R046: tRNA-Leu [K14228]
* AM2010_R025: tRNA-Leu [K14228]
* AM2010_R049: tRNA-Leu [K14228]
* AM2010_R054: tRNA-Leu [K14228]
* AM2010_R007: tRNA-Leu [K14228]
* AM2010_R055: tRNA-Lys [K14229]
* AM2010_R022: tRNA-Lys [K14229]
* AM2010_R015: tRNA-Met [K14230]
* AM2010_R038: tRNA-Met [K14230]
* AM2010_R019: tRNA-Met [K14230]
* AM2010_R031: tRNA-Phe [K14231]
* AM2010_R027: tRNA-Pro [K14232]
* AM2010_R016: tRNA-Pro [K14232]
* AM2010_R014: tRNA-Pro [K14232]
* AM2010_R037: tRNA-Ser [K14233]
* AM2010_R023: tRNA-Ser [K14233]
* AM2010_R035: tRNA-Ser [K14233]
* AM2010_R045: tRNA-Ser [K14233]
* AM2010_R034: tRNA-Thr [K14234]
* AM2010_R003: tRNA-Thr [K14234]
* AM2010_R048: tRNA-Thr [K14234]
* AM2010_R005: tRNA-Trp [K14235]
* AM2010_R017: tRNA-Tyr [K14236]
* AM2010_R006: tRNA-Val [K14237]
* AM2010_R033: tRNA-Val [K14237]
* AM2010_R032: tRNA-Val [K14237]
